# Butanoate metabolism - Hahella chejuensis
KEGG pathway hch00650
Organism: Hahella chejuensis (Prokaryotes > Bacteria > other Gammaproteobacteria > Hahella)
Projected from a reference pathway through KEGG orthologs, so not all of it need apply to this organism.
Class: Metabolism > Carbohydrate metabolism

Reactions:
Acetyl-CoA <=> Acetoacetyl-CoA. 2 Acetyl-CoA <=> CoA + Acetoacetyl-CoA (R00238, EC 2.3.1.9). Catalysed by acetyl-CoA C-acetyltransferase: HCH_01365, HCH_05299, HCH_02186, HCH_03408.
(S)-3-Hydroxy-3-methylglutaryl-CoA => Acetoacetate + Acetyl-CoA. (S)-3-Hydroxy-3-methylglutaryl-CoA <=> Acetyl-CoA + Acetoacetate (R01360, EC 4.1.3.4). Catalysed by hydroxymethylglutaryl-CoA lyase: HCH_03947.
L-Glutamate => 4-Aminobutanoate. L-Glutamate <=> 4-Aminobutanoate + CO2 (R00261, EC 4.1.1.15). Catalysed by glutamate decarboxylase: HCH_00996.
Acetoacetate => Acetoacetyl-CoA. ATP + Acetoacetate + CoA <=> AMP + Diphosphate + Acetoacetyl-CoA (R01357, EC 6.2.1.16). Catalysed by acetoacetyl-CoA synthetase: HCH_03948.
Succinate <=> Fumarate. Quinone + Succinate <=> Hydroquinone + Fumarate (R02164, EC 1.3.5.1). Catalysed by succinate dehydrogenase flavoprotein subunit: sdhA (HCH_04747); succinate dehydrogenase iron-sulfur subunit: sdhB (HCH_04746); succinate dehydrogenase cytochrome b subunit: sdhC (HCH_04749); succinate dehydrogenase membrane anchor subunit: sdhD (HCH_04748).
Pyruvate => (S)-2-Acetolactate. (S)-2-Acetolactate + CO2 <=> 2 Pyruvate (R00226, EC 2.2.1.6). Catalysed by acetolactate synthase I/II/III large subunit: HCH_02178, ilvB1 (HCH_05916), ilvB2 (HCH_06858), HCH_02565, HCH_01399; acetolactate synthase I/III small subunit: ilvN (HCH_05915); acetolactate synthase II small subunit: ilvM (HCH_06859).
Crotonoyl-CoA <=> (S)-3-Hydroxybutanoyl-CoA. (S)-3-Hydroxybutanoyl-CoA <=> Crotonoyl-CoA + H2O (R03026, EC 4.2.1.150, 4.2.1.17). Catalysed by short-chain-enoyl-CoA hydratase: HCH_05047; 3-hydroxyacyl-CoA dehydrogenase / enoyl-CoA hydratase / 3-hydroxybutyryl-CoA epimerase: fadB (HCH_02185), HCH_03409; 3-hydroxyacyl-CoA dehydrogenase / enoyl-CoA hydratase / 3-hydroxybutyryl-CoA epimerase / enoyl-CoA isomerase: HCH_04756.
(S)-3-Hydroxybutanoyl-CoA <=> Acetoacetyl-CoA. (S)-3-Hydroxybutanoyl-CoA + NAD+ <=> Acetoacetyl-CoA + NADH + H+ (R01975, EC 1.1.1.35). Catalysed by 3-hydroxyacyl-CoA dehydrogenase / enoyl-CoA hydratase / 3-hydroxybutyryl-CoA epimerase: fadB, HCH_03409; 3-hydroxyacyl-CoA dehydrogenase / enoyl-CoA hydratase / 3-hydroxybutyryl-CoA epimerase / enoyl-CoA isomerase: HCH_04756.
(S)-3-Hydroxybutanoyl-CoA <=> Acetoacetyl-CoA. (S)-3-Hydroxybutanoyl-CoA + NADP+ <=> Acetoacetyl-CoA + NADPH + H+ (R01976, EC 1.1.1.157). Catalysed by 3-hydroxybutyryl-CoA dehydrogenase: HCH_03438.
(S)-3-Hydroxybutanoyl-CoA <=> (R)-3-Hydroxybutanoyl-CoA (R03276, EC 5.1.2.3). Catalysed by 3-hydroxyacyl-CoA dehydrogenase / enoyl-CoA hydratase / 3-hydroxybutyryl-CoA epimerase: fadB, HCH_03409; 3-hydroxyacyl-CoA dehydrogenase / enoyl-CoA hydratase / 3-hydroxybutyryl-CoA epimerase / enoyl-CoA isomerase: HCH_04756.
(R)-3-Hydroxybutanoyl-CoA <=> Acetoacetyl-CoA. (R)-3-Hydroxybutanoyl-CoA + NADP+ <=> Acetoacetyl-CoA + NADPH + H+ (R01977, EC 1.1.1.36). Catalysed by acetoacetyl-CoA reductase: phbB (HCH_04996).
(R)-3-Hydroxybutanoyl-CoA <=> Crotonoyl-CoA. (R)-3-Hydroxybutanoyl-CoA <=> Crotonoyl-CoA + H2O (R03027, EC 4.2.1.55). Catalysed by 3-hydroxybutyryl-CoA dehydratase: HCH_02642.
(R)-3-Hydroxybutanoyl-CoA <=> Poly-beta-hydroxybutyrate. n (R)-3-Hydroxybutanoyl-CoA <=> Poly-beta-hydroxybutyrate + n CoA (R04254, EC 2.3.1.304). Catalysed by poly[(R)-3-hydroxyalkanoate] polymerase subunit PhaC: HCH_00534, HCH_02425, phaC (HCH_01749).
Glutaconyl-1-CoA => Crotonoyl-CoA. Glutaconyl-1-CoA <=> Crotonoyl-CoA + CO2 (R03028, EC 1.3.8.6, 7.2.4.5). Catalysed by carboxybiotin decarboxylase: HCH_05201.

Compounds on the reference map, across all species:
Pyruvate; Acetyl-CoA; L-Glutamate; 2-Oxoglutarate; Succinate; Succinyl-CoA; Fumarate; Methanol; Butanoyl-CoA; Acetoacetate; Acetone; Succinate semialdehyde; Butanoic acid; Acetoacetyl-CoA; 4-Aminobutanoate; (S)-3-Hydroxy-3-methylglutaryl-CoA; (R)-Malate; Diacetyl; (R)-Acetoin; Crotonoyl-CoA; 4-Hydroxybutanoic acid; (R)-3-Hydroxybutanoate; (S)-3-Hydroxybutanoyl-CoA; Maleic acid; Butanal; (S)-Acetoin; Propan-2-ol; Vinylacetyl-CoA; Glutaconyl-1-CoA; Butanoylphosphate; 2-Hydroxyglutarate; (R,R)-Butane-2,3-diol; (S,S)-Butane-2,3-diol; 2-Hydroxyglutaryl-CoA; (R)-3-Hydroxybutanoyl-CoA; (R)-3-((R)-3-Hydroxybutanoyloxy)butanoate; (S)-2-Acetolactate; 1-Butanol; Poly-beta-hydroxybutyrate; 3-Butynoate; 3-Butyn-1-al; 3-Butyn-1-ol; 4-Hydroxybutyryl-CoA; Methyl acetate; meso-2,3-Butanediol; Propane; Butane

Related pathways:
Glycolysis / Gluconeogenesis; Citrate cycle (TCA cycle); Alanine, aspartate and glutamate metabolism; Arginine and proline metabolism; Pyruvate metabolism; Vitamin B6 metabolism
